Oxidative phosphorylation - Crateriforma spongiae
KEGG pathway cspn00190
Organism: Crateriforma spongiae (Prokaryotes > Bacteria > Planctomycetota > Crateriforma)
The steps and any description are KEGG's general ones. This genome's genes are matched to them by orthology.
Only part of this genome's gene assignments is listed here.
Class: Metabolism > Energy metabolism

Reactions:
* Succinate + Quinone => Fumarate + Hydroquinone. Quinone + Succinate <=> Hydroquinone + Fumarate (R02164, EC 1.3.5.1). Catalysed by succinate dehydrogenase flavoprotein subunit: sdhA (ACLV6H_18255); succinate dehydrogenase iron-sulfur subunit: sdhB (ACLV6H_18250).

Other genes on the map:
* ppk1 (ACLV6H_12410): polyphosphate kinase [K00937; EC 2.7.4.1]
* atpE (ACLV6H_14100): F-type H+-transporting ATPase subunit c [K02110]
* atpA (ACLV6H_14115): F-type H+/Na+-transporting ATPase subunit alpha [K02111; EC 7.1.2.2, 7.2.2.1]
* atpD (ACLV6H_14130): F-type H+/Na+-transporting ATPase subunit beta [K02112; EC 7.1.2.2, 7.2.2.1]
* atpH (ACLV6H_14110): F-type H+-transporting ATPase subunit delta [K02113]
* ACLV6H_14135: F0F1 ATP synthase subunit epsilon [K02114]
* atpG (ACLV6H_14125): F-type H+-transporting ATPase subunit gamma [K02115]
* ACLV6H_16660: V-type ATP synthase subunit I [K02123]
* ppk2 (ACLV6H_00075): polyphosphate kinase [K22468; EC 2.7.4.34]
* ppk2 (ACLV6H_20955): polyphosphate kinase [K22468; EC 2.7.4.34]

Modules complete in this genome:
* F-type ATPase, prokaryotes and chloroplasts (M00157)
